Pathway: Valine, leucine and isoleucine biosynthesis - Enterobacter sp. FY-07
KEGG pathway enf00290
Organism: Enterobacter sp. FY-07 (Prokaryotes > Bacteria > Enterobacteria > Enterobacter)
Genes are placed on KEGG's reference pathway by orthology. The organism may not use every step.
Class: Metabolism > Amino acid metabolism

## Valine/isoleucine biosynthesis, pyruvate => valine / 2-oxobutanoate => isoleucine (module M00019, complete in this genome)
1. Pyruvate => (S)-2-Acetolactate. (S)-2-Acetolactate + CO2 <=> 2 Pyruvate (R00226, EC 2.2.1.6). Catalysed by acetolactate synthase I/II/III large subunit: ilvG (AKI40_4818), ilvI (AKI40_4204), AKI40_0023, AKI40_0779; acetolactate synthase I/III small subunit: ilvH (AKI40_4203), AKI40_0024; acetolactate synthase II small subunit: AKI40_4817.
2. (S)-2-Acetolactate <=> 3-Hydroxy-3-methyl-2-oxobutanoic acid (R05071, EC 1.1.1.86). Catalysed by ketol-acid reductoisomerase: ilvC (AKI40_4812).
3. 3-Hydroxy-3-methyl-2-oxobutanoic acid <=> (R)-2,3-Dihydroxy-3-methylbutanoate. (R)-2,3-Dihydroxy-3-methylbutanoate + NADP+ <=> 3-Hydroxy-3-methyl-2-oxobutanoic acid + NADPH + H+ (R04440, EC 1.1.1.86). Catalysed by ketol-acid reductoisomerase: ilvC.
  Alternative to steps 2-3: (S)-2-Acetolactate => (R)-2,3-Dihydroxy-3-methylbutanoate. (R)-2,3-Dihydroxy-3-methylbutanoate + NADP+ <=> (S)-2-Acetolactate + NADPH + H+ (R04439, EC 1.1.1.86). Catalysed by ketol-acid reductoisomerase: ilvC.
4. (R)-2,3-Dihydroxy-3-methylbutanoate => 3-Methyl-2-oxobutanoic acid. (R)-2,3-Dihydroxy-3-methylbutanoate <=> 3-Methyl-2-oxobutanoic acid + H2O (R04441, EC 4.2.1.9). Catalysed by dihydroxy-acid dehydratase: AKI40_4815.
5. 3-Methyl-2-oxobutanoic acid => L-Valine. L-Valine + 2-Oxoglutarate <=> 3-Methyl-2-oxobutanoic acid + L-Glutamate (R01214, EC 2.6.1.42). Catalysed by branched-chain amino acid aminotransferase: ilvE (AKI40_4816).
6. New starting compound: 2-Oxobutanoate => (S)-2-Aceto-2-hydroxybutanoate. Pyruvate + 2-Oxobutanoate <=> (S)-2-Aceto-2-hydroxybutanoate + CO2 (R08648, EC 2.2.1.6). Catalysed by acetolactate synthase I/II/III large subunit: ilvG, ilvI, AKI40_0023, AKI40_0779; acetolactate synthase I/III small subunit: ilvH, AKI40_0024; acetolactate synthase II small subunit: AKI40_4817.
7. (S)-2-Aceto-2-hydroxybutanoate <=> (R)-3-Hydroxy-3-methyl-2-oxopentanoate (R05069, EC 1.1.1.86). Catalysed by ketol-acid reductoisomerase: ilvC.
8. (R)-3-Hydroxy-3-methyl-2-oxopentanoate <=> (R)-2,3-Dihydroxy-3-methylpentanoate. (R)-2,3-Dihydroxy-3-methylpentanoate + NADP+ <=> (R)-3-Hydroxy-3-methyl-2-oxopentanoate + NADPH + H+ (R05068, EC 1.1.1.86). Catalysed by ketol-acid reductoisomerase: ilvC.
9. (R)-2,3-Dihydroxy-3-methylpentanoate => (S)-3-Methyl-2-oxopentanoic acid. (R)-2,3-Dihydroxy-3-methylpentanoate <=> (S)-3-Methyl-2-oxopentanoic acid + H2O (R05070, EC 4.2.1.9). Catalysed by dihydroxy-acid dehydratase: AKI40_4815.
10. (S)-3-Methyl-2-oxopentanoic acid => L-Isoleucine. L-Isoleucine + 2-Oxoglutarate <=> (S)-3-Methyl-2-oxopentanoic acid + L-Glutamate (R02199, EC 2.6.1.42). Catalysed by branched-chain amino acid aminotransferase: ilvE.

## Leucine biosynthesis, 2-oxoisovalerate => 2-oxoisocaproate (module M00432, complete in this genome)
1. 3-Methyl-2-oxobutanoic acid + Acetyl-CoA => alpha-Isopropylmalate. alpha-Isopropylmalate + CoA <=> Acetyl-CoA + 3-Methyl-2-oxobutanoic acid + H2O (R01213, EC 2.3.3.13). Catalysed by 2-isopropylmalate synthase: AKI40_4209, leua3 (AKI40_2087).
2. alpha-Isopropylmalate <=> (2R,3S)-3-Isopropylmalate. alpha-Isopropylmalate <=> 2-Isopropylmaleate + H2O (R03968, EC 4.2.1.33). Catalysed by 3-isopropylmalate/(R)-2-methylmalate dehydratase large subunit: AKI40_4211; 3-isopropylmalate/(R)-2-methylmalate dehydratase small subunit: leuD (AKI40_4212). Then: (2R,3S)-3-Isopropylmalate <=> 2-Isopropylmaleate + H2O (R04001, EC 4.2.1.33). Catalysed by 3-isopropylmalate/(R)-2-methylmalate dehydratase large subunit: AKI40_4211; 3-isopropylmalate/(R)-2-methylmalate dehydratase small subunit: leuD.
3. (2R,3S)-3-Isopropylmalate => 4-Methyl-2-oxopentanoate. (2R,3S)-3-Isopropylmalate + NAD+ <=> (2S)-2-Isopropyl-3-oxosuccinate + NADH + H+ (R04426, EC 1.1.1.85). Catalysed by 3-isopropylmalate dehydrogenase: AKI40_4210. Then: 4-Methyl-2-oxopentanoate + CO2 <=> (2S)-2-Isopropyl-3-oxosuccinate (R01652). Non-enzymatic.

## Isoleucine biosynthesis, pyruvate => 2-oxobutanoate (module M00535, partly present)
1. Pyruvate => (R)-2-Methylmalate. Reaction R07399. No gene is listed for this step.
2. (R)-2-Methylmalate => 2-Methylmaleate. (R)-2-Methylmalate <=> 2-Methylmaleate + H2O (R03896, EC 4.2.1.35). Catalysed by 3-isopropylmalate/(R)-2-methylmalate dehydratase large subunit: AKI40_4211; 3-isopropylmalate/(R)-2-methylmalate dehydratase small subunit: leuD.
3. 2-Methylmaleate => D-erythro-3-Methylmalate. 2-Methylmaleate + H2O <=> D-erythro-3-Methylmalate (R03898, EC 4.2.1.35). Catalysed by 3-isopropylmalate/(R)-2-methylmalate dehydratase large subunit: AKI40_4211; 3-isopropylmalate/(R)-2-methylmalate dehydratase small subunit: leuD.
4. D-erythro-3-Methylmalate => 2-Oxobutanoate. 2-Oxobutanoate + CO2 + NADH + H+ <=> D-erythro-3-Methylmalate + NAD+ (R00994, EC 1.1.1.85). Catalysed by 3-isopropylmalate dehydrogenase: AKI40_4210.

## Further reactions
  L-Threonine => 2-Oxobutanoate. L-Threonine <=> 2-Oxobutanoate + Ammonia (R00996, EC 4.3.1.19). Catalysed by threonine dehydratase: AKI40_4814.
  3-Methyl-2-oxobutanoic acid <=> L-Valine. L-Valine + Pyruvate <=> 3-Methyl-2-oxobutanoic acid + L-Alanine (R01215, EC 2.6.1.66). Catalysed by valine--pyruvate aminotransferase: avtA (AKI40_0157); alanine-synthesizing transaminase: AKI40_1571.
  L-Leucine <=> 4-Methyl-2-oxopentanoate. L-Leucine + 2-Oxoglutarate <=> 4-Methyl-2-oxopentanoate + L-Glutamate (R01090, EC 2.6.1.42). Catalysed by branched-chain amino acid aminotransferase: ilvE.

## Compounds on the reference map, across all species
Pyruvate; Acetyl-CoA; 2-Oxobutanoate; L-Leucine; 3-Methyl-2-oxobutanoic acid; L-Valine; L-Threonine; 4-Methyl-2-oxopentanoate; L-Isoleucine; (S)-3-Methyl-2-oxopentanoic acid; 2-Methylmaleate; alpha-Isopropylmalate; (R)-2-Methylmalate; 2-Isopropylmaleate; 3-Hydroxy-3-methyl-2-oxobutanoic acid; (2S)-2-Isopropyl-3-oxosuccinate; (R)-2,3-Dihydroxy-3-methylbutanoate; (2R,3S)-3-Isopropylmalate; (S)-2-Aceto-2-hydroxybutanoate; (R)-2,3-Dihydroxy-3-methylpentanoate; (S)-2-Acetolactate; D-erythro-3-Methylmalate; (R)-3-Hydroxy-3-methyl-2-oxopentanoate

## Modules complete in this genome
  Valine/isoleucine biosynthesis, pyruvate => valine / 2-oxobutanoate => isoleucine (M00019)
  Isoleucine biosynthesis, threonine => 2-oxobutanoate => isoleucine (M00570)
  Leucine biosynthesis, 2-oxoisovalerate => 2-oxoisocaproate (M00432)

## Related pathways
  Glycine, serine and threonine metabolism; Valine, leucine and isoleucine degradation; Pyruvate metabolism
